Starch and sucrose metabolism - Phocaeicola coprophilus
KEGG pathway pcop00500
Organism: Phocaeicola coprophilus (Prokaryotes > Bacteria > Bacteroidota > Phocaeicola)
Genes are placed on KEGG's reference pathway by orthology. The organism may not use every step.
Class: Metabolism > Carbohydrate metabolism

Glycogen degradation, glycogen => glucose-6P (module M00855, complete in this genome)
1) Starch => D-Glucose 1-phosphate. Starch + Orthophosphate <=> Amylose + D-Glucose 1-phosphate (R02111, EC 2.4.1.1). Catalysed by glycogen phosphorylase: glgP (I6J50_03360); 4-alpha-glucanotransferase: I6J50_16715; pullulanase: pulA (I6J50_08365).
2) D-Glucose 1-phosphate <=> D-Glucose 6-phosphate (R08639, EC 5.4.2.2). Catalysed by phosphoglucomutase: I6J50_04660.

Further reactions
ADP-glucose => Amylose. ADP-glucose + Amylose <=> ADP + Amylose (R02421, EC 2.4.1.21). Catalysed by starch synthase: I6J50_03465.
Amylose <=> Starch (R02110, EC 2.4.1.18). Catalysed by 1,4-alpha-glucan branching enzyme: I6J50_06435.
D-Glucose => D-Glucose 6-phosphate. ATP + D-Glucose <=> ADP + D-Glucose 6-phosphate (R00299, EC 2.7.1.2). Catalysed by glucokinase: I6J50_06505, I6J50_11700.
D-Glucose 6-phosphate <=> D-Fructose 6-phosphate (R00771, EC 5.3.1.9). Catalysed by glucose-6-phosphate isomerase: I6J50_01320.
Cellobiose => D-Glucose. Cellobiose + H2O <=> 2 D-Glucose (R00306, EC 3.2.1.21). Catalysed by beta-glucosidase: I6J50_07265, I6J50_09710, I6J50_14075, I6J50_15260, I6J50_15350.
Cellodextrin => Cellobiose + D-Glucose. Cellodextrin + (n-2) H2O <=> (n-2) D-Glucose + Cellobiose (R02887, EC 3.2.1.21). Catalysed by beta-glucosidase: I6J50_07265, I6J50_09710, I6J50_14075, I6J50_15260, I6J50_15350.
Starch => D-Glucose. Starch + H2O <=> D-Glucose + Starch (R01790, EC 3.2.1.3). Catalysed by glucan 1,4-alpha-glucosidase: I6J50_16700.
Starch <=> Dextrin + Maltose (R02112, EC 3.2.1.1). Catalysed by alpha-amylase: I6J50_03455.
Maltose => D-Glucose. Maltose + H2O <=> 2 D-Glucose (R00028, EC 3.2.1.20). Catalysed by alpha-glucosidase: I6J50_01225.
Maltose => D-Glucose + Amylose. Amylose + n D-Glucose <=> n Maltose (R05196, EC 2.4.1.25). Catalysed by 4-alpha-glucanotransferase: I6J50_16715.
Dextrin => D-Glucose. Dextrin + H2O <=> D-Glucose + Dextrin (R01791, EC 3.2.1.3). Catalysed by glucan 1,4-alpha-glucosidase: I6J50_16700.
Maltodextrin => Maltose. Maltodextrin + H2O <=> Maltose (R11262, EC 3.2.1.1). Catalysed by alpha-amylase: I6J50_03455.
Sucrose => D-Glucose + D-Fructose. Sucrose + H2O <=> D-Fructose + D-Glucose (R00801, EC 3.2.1.20). Catalysed by alpha-glucosidase: I6J50_01225.
D-Fructose => D-Fructose 6-phosphate. ATP + D-Fructose <=> ADP + D-Fructose 6-phosphate (R00760, EC 2.7.1.4). Catalysed by fructokinase: I6J50_17150.
beta-D-Glucoside => D-Glucose. beta-D-Glucoside + H2O <=> D-Glucose + ROH (R03527, EC 3.2.1.21). Catalysed by beta-glucosidase: I6J50_07265, I6J50_09710, I6J50_14075, I6J50_15260, I6J50_15350.

Modules complete in this genome
Glycogen degradation, glycogen => glucose-6P (M00855)
